Pyridoxal 5'-phosphate salvage in Salinisphaera japonica YTM-1

Class: Cofactor metabolism. Proteins placed by automatic annotation (unreviewed entries).

Sub-pathway: pyridoxal 5'-phosphate from pyridoxine 5'-phosphate
Step 1 of 1: pyridoxal 5'-phosphate synthase (EC 1.4.3.5). Genes: pdxH (SAJA_12165, A0A423PJR0)
  pyridoxine 5'-phosphate + O2 = pyridoxal 5'-phosphate + H2O2 [RHEA:15149]
  pyridoxamine 5'-phosphate + O2 + H2O = pyridoxal 5'-phosphate + H2O2 + NH4(+) [RHEA:15817]
